One subsystem of EMBL GEMs Paenibacillus stellifer DSM 14472, a genome-scale metabolic model of Paenibacillus stellifer DSM 14472: 6 reactions and 5 genes.
The model file names no subsystems; reactions are grouped by the subsystem or pathway that their identifiers have in BiGG, VMH, KEGG or MetaCyc, so a group may be only a fragment of its pathway.

1. Acetaldehyde dehydrogenase (acetylating), EC 1.2.1.10
   Acetaldehyde + CoA + NAD+ <=> Acetyl-CoA + H+ + NADH  (cytosol)
   Genes: WP_038697341.1

2. Acetate kinase, EC 2.7.2.15
   Acetate + ATP <=> Acetyl phosphate + ADP  (cytosol)
   Genes: WP_038696983.1

3. D-Lactaldehyde NAD+ oxidoreductase (glutathione-formylating)
   Reduced glutathione + D-Lactaldehyde + NAD+ <=> H+ + (R)-S-Lactoylglutathione + NADH  (cytosol)

4. D-lactate dehydrogenase, EC 1.1.1.28
   D-Lactate + NAD+ <=> H+ + NADH + Pyruvate  (cytosol)
   Genes: WP_038694472.1

5. Pyruvate formate lyase, EC 2.3.1.54
   CoA + Pyruvate => Acetyl-CoA + Formate  (cytosol)
   Genes: WP_038697339.1 or (WP_038697337.1 and WP_038697339.1)

6. Pyruvate synthase
   CoA + 2 Flavodoxin semi oxidized + Pyruvate => Acetyl-CoA + CO2 + 2 Flavodoxin reduced + H+  (cytosol)

Subsystem: Pyruvate metabolism